GA12 biosynthesis

Organism: Sorghum bicolor
Source: Plant Reactome R-SBI-1119557; GO: gibberellin 12 biosynthetic process (GO:0033470)

Inferred computationally, by protein orthology, from the curated rice pathway; names of forms and residue numbers follow that pathway's proteins.

Parent pathway: Hormone signaling, transport, and metabolism

Steps in order:

(1) Ent-kaurene oxidase
Equation: ent-kaur-16-ene + O2 + NADPH + H+ → H2O + NADP+ + ent-kaur-16-en-19-ol
Location: cytosol
Where:
  ent-kaur-16-ene = ent-kaurene
Next: step 2

(2) ent-kaur-16-en-19-ol+NADPH+H++O2->ent-kaur-16-en-19-al+NADP++H2O
Equation: ent-kaur-16-en-19-ol + NADPH + H+ + O2 → ent-kaur-16-en-19-al + NADP+ + H2O
Location: cytosol
Next: step 3

(3) ent-kaur-16-en-19-al+NADPH+H++O2->ent-kaurenoate+NADP++H2O
Equation: ent-kaur-16-en-19-al + NADPH + H+ + O2 → ent-kaurenoate + NADP+ + H2O
Location: cytosol
Catalyst: LOC8065021 [endoplasmic reticulum membrane], ent-kaurene oxidase activity (EC 1.14.14.86)
Where:
  ent-kaurenoate = ent-kaur-16-en-19-oic acid
Next: step 4

(4) Ent-kaurenoic acid oxidase
Equation: ent-kaurenoate + O2 + NADPH + H+ → ent-7-alpha-hydroxykaurenoate + H2O + NADP+
Location: cytosol
Catalyst: LOC8067910, ent-kaurenoic acid monooxygenase activity (EC 1.14.14.107)
Where:
  ent-7-alpha-hydroxykaurenoate = ent-7alpha-hydroxykaur-16-en-19-oic acid
Next: step 5

(5) ent-7-alpha-hydroxykaurenoate+NADPH+H++O2->GA12-aldehyde+NADP++H2O
Equation: ent-7-alpha-hydroxykaurenoate + NADPH + H+ + O2 → GA12-aldehyde + NADP+ + H2O
Location: cytosol
Catalyst: LOC8067910, obsolete ent-7-alpha-hydroxykaurenoate oxidase activity
Where:
  GA12-aldehyde = gibberellin A12 aldehyde
Next: step 6

(6) GA12-aldehyde+NADPH+O2->GA12+NADP++H2O
Equation: GA12-aldehyde + NADPH + H+ + O2 → GA12 + NADP+ + H2O
Location: cytosol
Catalyst: LOC8067910, obsolete gibberellin 12-aldehyde oxidase activity
Where:
  GA12 = gibberellin A12

Members (2): LOC8065021, LOC8067910